Organism: Gossypium hirsutum
Source: MapMan bin assignment (PLAZA 5.0)

Genes assigned to this bin (2):
- Gohir.A13G116000
- Gohir.D13G119200

MapMan bin: Cytoskeleton organisation > actin and tubulin folding > post-CCT Tubulin folding pathway > TFC tubulin folding cofactors > cofactor (TFC-E)
Identifier: 20.3.3.1.5
Parent bin: Cytoskeleton organisation > actin and tubulin folding > post-CCT Tubulin folding pathway > TFC tubulin folding cofactors
